# O-Antigen nucleotide sugar biosynthesis - Syntrophus aciditrophicus
KEGG pathway sat00541
Organism: Syntrophus aciditrophicus (Prokaryotes > Bacteria > Thermodesulfobacteriota > Syntrophus)
Derived from the reference map by orthology, which does not show that the pathway is active here.
Class: Metabolism > Glycan biosynthesis and metabolism

[CMP-KDO biosynthesis, ribulose-5P => CMP-KDO (module M00063, complete in this genome)]
Step 1: D-Ribulose 5-phosphate <=> D-Arabinose 5-phosphate. D-Arabinose 5-phosphate <=> D-Ribulose 5-phosphate (R01530, EC 5.3.1.13). Catalysed by arabinose-5-phosphate isomerase: SYN_00471.
Step 2: D-Arabinose 5-phosphate => 3-Deoxy-D-manno-octulosonate 8-phosphate. 3-Deoxy-D-manno-octulosonate 8-phosphate + Orthophosphate <=> Phosphoenolpyruvate + D-Arabinose 5-phosphate + H2O (R03254, EC 2.5.1.55). Catalysed by 2-dehydro-3-deoxyphosphooctonate aldolase (KDO 8-P synthase): SYN_00950.
Step 3: 3-Deoxy-D-manno-octulosonate 8-phosphate => 3-Deoxy-D-manno-octulosonate. 3-Deoxy-D-manno-octulosonate 8-phosphate + H2O <=> 3-Deoxy-D-manno-octulosonate + Orthophosphate (R03350, EC 3.1.3.45). Catalysed by 3-deoxy-D-manno-octulosonate 8-phosphate phosphatase (KDO 8-P phosphatase): SYN_00949.
Step 4: 3-Deoxy-D-manno-octulosonate => CMP-3-deoxy-D-manno-octulosonate. CTP + 3-Deoxy-D-manno-octulosonate <=> Diphosphate + CMP-3-deoxy-D-manno-octulosonate (R03351, EC 2.7.7.38). Catalysed by 3-deoxy-manno-octulosonate cytidylyltransferase (CMP-KDO synthetase): SYN_02057.

[dTDP-L-Rha biosynthesis, Glc-1P => dTDP-L-Rha (module M00793, complete in this genome)]
Step 1: D-Glucose 1-phosphate => dTDP-glucose. dTTP + D-Glucose 1-phosphate <=> Diphosphate + dTDP-glucose (R02328, EC 2.7.7.24). Catalysed by glucose-1-phosphate thymidylyltransferase: SYN_02647.
Step 2: dTDP-glucose => dTDP-4-oxo-6-deoxy-D-glucose. dTDP-glucose <=> dTDP-4-oxo-6-deoxy-D-glucose + H2O (R06513, EC 4.2.1.46). Catalysed by dTDP-glucose 4,6-dehydratase: SYN_02866.
Step 3: dTDP-4-oxo-6-deoxy-D-glucose <=> dTDP-4-dehydro-beta-L-rhamnose (R06514, EC 5.1.3.13). Catalysed by dTDP-4-dehydrorhamnose 3,5-epimerase: SYN_00576, SYN_02650.
Step 4: dTDP-4-dehydro-beta-L-rhamnose => dTDP-L-rhamnose. dTDP-L-rhamnose + NADP+ <=> dTDP-4-dehydro-beta-L-rhamnose + NADPH + H+ (R02777, EC 1.1.1.133). Catalysed by dTDP-4-dehydrorhamnose reductase: SYN_01394.

[GDP-D-Rha4N biosynthesis, Fru-6P => GDP-D-Rha4N (module M01006, complete in this genome)]
Step 1: D-Fructose 6-phosphate => D-Mannose 6-phosphate. D-Mannose 6-phosphate <=> D-Fructose 6-phosphate (R00772, EC 5.3.1.8). Catalysed by mannose-1-phosphate guanylyltransferase / mannose-6-phosphate isomerase: SYN_03119.
Step 2: D-Mannose 6-phosphate <=> D-Mannose 1-phosphate (R01818, EC 5.4.2.8). Catalysed by phosphomannomutase / phosphoglucomutase: SYN_00938.
Step 3: D-Mannose 1-phosphate <=> GDP-mannose. GTP + D-Mannose 1-phosphate <=> Diphosphate + GDP-mannose (R00885, EC 2.7.7.13). Catalysed by mannose-1-phosphate guanylyltransferase: SYN_02903; mannose-1-phosphate guanylyltransferase: SYN_01031; mannose-1-phosphate guanylyltransferase / mannose-6-phosphate isomerase: SYN_03119.
Step 4: GDP-mannose => GDP-4-dehydro-6-deoxy-D-mannose. GDP-mannose <=> GDP-4-dehydro-6-deoxy-D-mannose + H2O (R00888, EC 4.2.1.47). Catalysed by GDPmannose 4,6-dehydratase: SYN_00584.
Step 5: GDP-4-dehydro-6-deoxy-D-mannose => GDP-4-amino-4,6-dideoxy-alpha-D-mannose. GDP-4-amino-4,6-dideoxy-alpha-D-mannose + 2-Oxoglutarate <=> GDP-4-dehydro-6-deoxy-D-mannose + L-Glutamate (R10460, EC 2.6.1.102). Catalysed by perosamine synthetase: SYN_00827.

[CDP-Abe biosynthesis, Glc-1P => CDP-Abe (module M01030, partly present)]
Step 1: D-Glucose 1-phosphate <=> CDP-glucose. CTP + D-Glucose 1-phosphate <=> Diphosphate + CDP-glucose (R00956, EC 2.7.7.33). Catalysed by glucose-1-phosphate cytidylyltransferase: SYN_02649.
Step 2: CDP-glucose => CDP-4-dehydro-6-deoxy-D-glucose. CDP-glucose <=> CDP-4-dehydro-6-deoxy-D-glucose + H2O (R02426, EC 4.2.1.45). Catalysed by CDP-glucose 4,6-dehydratase: SYN_02648.
Step 3: CDP-4-dehydro-6-deoxy-D-glucose => CDP-4-dehydro-3,6-dideoxy-D-glucose. Reaction R03391 or R03392. No gene is listed for this step.
Step 4: CDP-4-dehydro-3,6-dideoxy-D-glucose => CDP-abequose. Reaction R08711. No gene is listed for this step.

[UDP-GalNAcA biosynthesis, UDP-GlcNAc => UDP-GalNAcA (module M01036, partly present)]
Step 1: UDP-N-acetyl-alpha-D-glucosamine => UDP-N-acetyl-2-amino-2-deoxy-D-glucuronate. UDP-N-acetyl-alpha-D-glucosamine + 2 NAD+ + H2O <=> UDP-N-acetyl-2-amino-2-deoxy-D-glucuronate + 2 NADH + 2 H+ (R00421, EC 1.1.1.136). Catalysed by UDP-N-acetyl-D-glucosamine/UDP-N-acetyl-D-galactosamine dehydrogenase: SYN_01113.
Step 2: UDP-N-acetyl-2-amino-2-deoxy-D-glucuronate <=> UDP-N-acetyl-D-galactosaminuronic acid. Reaction R08706. No gene is listed for this step.
Step 3: From the substrate of step 1: UDP-N-acetyl-alpha-D-glucosamine => UDP-N-acetyl-D-galactosamine. Reaction R00418. No gene is listed for this step.
Step 4: UDP-N-acetyl-D-galactosamine => UDP-N-acetyl-D-galactosaminuronic acid. UDP-N-acetyl-D-galactosamine + 2 NAD+ + H2O <=> UDP-N-acetyl-D-galactosaminuronic acid + 2 NADH + 2 H+ (R06894, EC 1.1.1.-). Catalysed by UDP-N-acetyl-D-glucosamine/UDP-N-acetyl-D-galactosamine dehydrogenase: SYN_01113.

[Further reactions]
  UDP-glucose => UDP-glucuronate. UDP-glucose + H2O + 2 NAD+ <=> UDP-glucuronate + 2 NADH + 2 H+ (R00286, EC 1.1.1.22). Catalysed by UDPglucose 6-dehydrogenase: SYN_00532.
  Sedoheptulose 7-phosphate <=> D-glycero-beta-D-manno-Heptose 7-phosphate (R05645, EC 5.3.1.28). Catalysed by D-sedoheptulose 7-phosphate isomerase: SYN_01980.
  UDP-2-acetamido-2-deoxy-alpha-D-ribo-hex-3-uluronate => UDP-2-acetamido-3-amino-2,3-dideoxy-alpha-D-glucuronate. UDP-2-acetamido-2-deoxy-alpha-D-ribo-hex-3-uluronate + L-Glutamate <=> UDP-2-acetamido-3-amino-2,3-dideoxy-alpha-D-glucuronate + 2-Oxoglutarate (R10141, EC 2.6.1.98). Catalysed by UDP-2-acetamido-2-deoxy-ribo-hexuluronate aminotransferase: SYN_02671.
  Sedoheptulose 7-phosphate <=> D-glycero-alpha-D-manno-Heptose 7-phosphate (R09769, EC 5.3.1.28). Catalysed by D-sedoheptulose 7-phosphate isomerase: SYN_01980.
  GDP-4-dehydro-6-deoxy-D-mannose => GDP-L-fucose. GDP-L-fucose + NADP+ <=> GDP-4-dehydro-6-deoxy-D-mannose + NADPH + H+ (R05692, EC 1.1.1.271). Catalysed by GDP-L-fucose synthase: SYN_00585.
  UDP-N-acetyl-alpha-D-glucosamine <=> UDP-N-acetyl-D-mannosamine (R00420, EC 5.1.3.14). Catalysed by UDP-N-acetylglucosamine 2-epimerase (non-hydrolysing): SYN_02683.
  N-Acetyl-alpha-D-glucosamine 1-phosphate => UDP-N-acetyl-alpha-D-glucosamine. UTP + N-Acetyl-alpha-D-glucosamine 1-phosphate <=> Diphosphate + UDP-N-acetyl-alpha-D-glucosamine (R00416, EC 2.7.7.23). Catalysed by bifunctional UDP-N-acetylglucosamine pyrophosphorylase / glucosamine-1-phosphate N-acetyltransferase: SYN_02960; UDP-N-acetylglucosamine pyrophosphorylase: SYN_02437.

[Modules complete in this genome]
  CMP-KDO biosynthesis, ribulose-5P => CMP-KDO (M00063)
  dTDP-L-Rha biosynthesis, Glc-1P => dTDP-L-Rha (M00793)
  GDP-L-Fuc biosynthesis, GDP-Man => GDP-L-Fuc (M01016)
  GDP-D-Rha4N biosynthesis, Fru-6P => GDP-D-Rha4N (M01006)
